Lipoprotein biosynthesis (signal peptide cleavage) in Paraconexibacter algicola

Class: Protein modification. Proteins placed by automatic annotation (unreviewed entries).

Other members. Genes: lspA (C7Y72_22575, A0A2T4UBG8)
